Organism: Acaryochloris marina MBIC11017. Proteins placed by automatic annotation (unreviewed entries).

Sub-pathway: UDP-alpha-D-glucuronate from UDP-alpha-D-glucose
Step 1 of 1: UDP-glucose 6-dehydrogenase (EC 1.1.1.22). Genes: tuaD (AM1_2366, B0C329)
  UDP-alpha-D-glucose + 2 NAD(+) + H2O = UDP-alpha-D-glucuronate + 2 NADH + 3 H(+) [RHEA:23596]

Pathway: UDP-alpha-D-glucuronate biosynthesis (nucleotide-sugar biosynthesis) in Acaryochloris marina MBIC11017.
